Organism: Brassica napus
Source: MapMan bin assignment (PLAZA 5.0)

Decarboxylase (6):
A01p17230, A10p14580, C01p21590, C07p07770, C09p20220, C09p49020

MapMan bin: Lipid metabolism > glycerolipid biosynthesis > phosphatidylethanolamine > extramitochondrial phosphatidylserine decarboxylation pathway
Identifier: 5.2.4.2
Parent bin: Lipid metabolism > glycerolipid biosynthesis > phosphatidylethanolamine
Child terms with annotated genes: Lipid metabolism > glycerolipid biosynthesis > phosphatidylethanolamine > extramitochondrial phosphatidylserine decarboxylation pathway > phosphatidylserine decarboxylase (6)
